A KEGG organism pathway
Organism: Mycobacterium senriense (Prokaryotes > Bacteria > Actinomycetota > Mycobacterium)
Genes are placed on KEGG's reference pathway by orthology. The organism may not use every step.
Only part of this genome's gene assignments is listed here.

Genes:
  rplA (MTY59_07500): large subunit ribosomal protein L1 [K02863]
  rplJ (MTY59_07370): large subunit ribosomal protein L10 [K02864]
  rplK (MTY59_07510): large subunit ribosomal protein L11 [K02867]
  rplN (MTY59_06850): large subunit ribosomal protein L14 [K02874]
  rplO (MTY59_06760): large subunit ribosomal protein L15 [K02876]
  rplP (MTY59_06950): large subunit ribosomal protein L16 [K02878]
  rplR (MTY59_06790): large subunit ribosomal protein L18 [K02881]
  rplT (MTY59_46660): large subunit ribosomal protein L20 [K02887]
  rplU (MTY59_34800): large subunit ribosomal protein L21 [K02888]
  rplV (MTY59_06970): large subunit ribosomal protein L22 [K02890]
  rplW (MTY59_07000): large subunit ribosomal protein L23 [K02892]
  rplX (MTY59_06840): large subunit ribosomal protein L24 [K02895]
  rplY (MTY59_29700): large subunit ribosomal protein L25 [K02897]
  rpmA (MTY59_34810): large subunit ribosomal protein L27 [K02899]
  rpmB2 (MTY59_11170): large subunit ribosomal protein L28 [K02902]
  MTY59_54140: large subunit ribosomal protein L28 [K02902]
  rpmC (MTY59_06940): large subunit ribosomal protein L29 [K02904]
  rplC (MTY59_07020): large subunit ribosomal protein L3 [K02906]
  rpmD (MTY59_06770): large subunit ribosomal protein L30 [K02907]
  rpmE (MTY59_11150): large subunit ribosomal protein L31 [K02909]
  rpmE (MTY59_32710): large subunit ribosomal protein L31 [K02909]
  rpmF (MTY59_28960): large subunit ribosomal protein L32 [K02911]
  rpmG2 (MTY59_07570): large subunit ribosomal protein L33 [K02913]
  rpmG1 (MTY59_11180): large subunit ribosomal protein L33 [K02913]
  rpmH (MTY59_15060): large subunit ribosomal protein L34 [K02914]
  rpmI (MTY59_46670): large subunit ribosomal protein L35 [K02916]
  rplE (MTY59_06830): large subunit ribosomal protein L5 [K02931]
  rplF (MTY59_06800): 50S ribosomal protein L6 [K02933]
  rplL (MTY59_07360): large subunit ribosomal protein L7/L12 [K02935]
  rplI (MTY59_15730): large subunit ribosomal protein L9 [K02939]
  rpsA (MTY59_46930): small subunit ribosomal protein S1 [K02945]
  rpsK (MTY59_06260): small subunit ribosomal protein S11 [K02948]
  rpsL (MTY59_07220): small subunit ribosomal protein S12 [K02950]
  rpsM (MTY59_06270): small subunit ribosomal protein S13 [K02952]
  rpsZ (MTY59_06820): small subunit ribosomal protein S14 [K02954]
  rpsN (MTY59_11190): small subunit ribosomal protein S14 [K02954]
  rpsO (MTY59_52680): small subunit ribosomal protein S15 [K02956]
  rpsQ (MTY59_06930): small subunit ribosomal protein S17 [K02961]
  rpsR2 (MTY59_11200): small subunit ribosomal protein S18 [K02963]
  rpsR2 (MTY59_15720): small subunit ribosomal protein S18 [K02963]
  rpsS (MTY59_06980): small subunit ribosomal protein S19 [K02965]
  rpsB (MTY59_53560): small subunit ribosomal protein S2 [K02967]
  rpsC (MTY59_06960): small subunit ribosomal protein S3 [K02982]
  rpsD (MTY59_06250): small subunit ribosomal protein S4 [K02986]
  rpsE (MTY59_06780): small subunit ribosomal protein S5 [K02988]
  rpsF (MTY59_15700): small subunit ribosomal protein S6 [K02990]
  rpsG (MTY59_07210): small subunit ribosomal protein S7 [K02992]
  rpsH (MTY59_06810): small subunit ribosomal protein S8 [K02994]
  rpsI (MTY59_06130): small subunit ribosomal protein S9 [K02996]

This pathway is Ribosome - Mycobacterium senriense.
KEGG pathway mser03010
Class: Genetic Information Processing > Translation
